# Chromatin organisation > histone chaperone activities > CAF1 histone chaperone complex

Organism: Chara braunii
Source: MapMan bin assignment (PLAZA 5.0)

Chromatin organisation > histone chaperone activities > CAF1 histone chaperone complex > component CAF1a/FAS1 (1):
CBR_g39948

Chromatin organisation > histone chaperone activities > CAF1 histone chaperone complex > component CAF1b/FAS2 (1):
CBR_g20440

Chromatin organisation > histone chaperone activities > CAF1 histone chaperone complex > component CAF1c/MSI (1):
CBR_g24066

Identifier: 12.2.1
Parent bin: Chromatin organisation > histone chaperone activities
Child terms with annotated genes: Chromatin organisation > histone chaperone activities > CAF1 histone chaperone complex > component CAF1a/FAS1 (1); Chromatin organisation > histone chaperone activities > CAF1 histone chaperone complex > component CAF1b/FAS2 (1); Chromatin organisation > histone chaperone activities > CAF1 histone chaperone complex > component CAF1c/MSI (1)
